AGORA2 Prevotella dentalis DSM 3688: Vitamin B12 metabolism
Organism: Prevotella dentalis DSM 3688
6 reactions.
Reactions are grouped by the subsystem they have in other AGORA2 strains.

1. Cobinamide adenyltransferase, EC 2.5.1.17
   ATP + Cobinamide + H+ <=> Adenosyl cobinamide + triphosphate(5-)  (cytoplasm)

2. Adenosyl cobinamide kinase, EC 2.7.1.156
   Adenosyl cobinamide + ATP => Adenosyl cobinamide phosphate + ADP + H+  (cytoplasm)

3. Adenosyl cobinamide phosphate guanyltransferase, EC 2.7.1.156
   Adenosyl cobinamide phosphate + GTP + H+ => Adenosine-GDP-cobinamide + Diphosphate  (cytoplasm)

4. Adenosylcobalamin 5-phosphate synthase, EC 3.1.3.73
   Adenosine-GDP-cobinamide + N1-(alpha-D-ribosyl)-5,6-dimethylbenzimidazole => Adenosylcobalamin + GMP + H+  (cytoplasm)

5. Oxygen Independent coproporphyrinogen-III oxidase, EC 1.3.99.22
   2 S-Adenosyl-L-methionine + Coproporphyrinogen III => 2 CO2 + 2 5-Deoxyadenosine + 2 L-methionine + Protoporphyrinogen IX  (cytoplasm)

6. alpha-ribazole 5-phosphate phosphatase, EC 3.1.3.-
   N1-(5-Phospho-alpha-D-ribosyl)-5,6-dimethylbenzimidazole + H2O => phosphate + N1-(alpha-D-ribosyl)-5,6-dimethylbenzimidazole  (cytoplasm)